Organism: Sorghum bicolor
Source: MapMan bin assignment (PLAZA 5.0)

Genes assigned to this bin (3):
- LOC8064644 (cytochrome P450 86A2)
- LOC8073927 (cytochrome P450 86A2)
- LOC8058930 (cytochrome P450 86A1)

MapMan bin: Cell wall organisation > cutin and suberin > cuticular lipid formation > fatty acyl omega-hydroxylase (CYP86A)
Identifier: 21.9.1.1
Parent bin: Cell wall organisation > cutin and suberin > cuticular lipid formation
